Organism: Oryza glumaepatula
Source: PlantRegMap
Method: promoter scan with the factor's binding motif, no further support

Genes with the motif in their promoter (921):
OGLUM02G17410, OGLUM01G02680, OGLUM11G05900, OGLUM10G19810, OGLUM03G22320, OGLUM02G03600, OGLUM11G20410, OGLUM08G04380, OGLUM09G10590, OGLUM03G37900, OGLUM02G10270, OGLUM04G03450, OGLUM12G05780, OGLUM03G03460, OGLUM01G24200, OGLUM01G27490, OGLUM08G19070, OGLUM01G31330, OGLUM01G20530, OGLUM01G02110, OGLUM08G11400, EPlOGLuG00000003272, OGLUM07G03090, OGLUM02G39000, OGLUM06G07690,
OGLUM02G13860, OGLUM02G05160, EPlOGLuG00000002692, OGLUM08G11530, OGLUM05G03860, OGLUM03G17980, OGLUM09G18760, OGLUM07G02270, OGLUM05G22790, OGLUM05G10790, OGLUM04G08810, OGLUM06G02070, OGLUM02G08070, OGLUM02G15060, OGLUM10G02600, OGLUM04G13930, OGLUM05G06550, OGLUM03G19610, OGLUM04G28490, OGLUM07G11110, OGLUM01G43740, OGLUM01G06210, OGLUM10G14980, OGLUM01G29320, OGLUM07G14090,
EPlOGLuG00000000054, OGLUM11G19050, OGLUM02G09360, OGLUM09G06610, OGLUM05G13930, OGLUM02G17430, OGLUM10G12310, OGLUM04G16040, OGLUM12G10880, OGLUM01G01590, OGLUM10G15550, OGLUM01G02040, OGLUM09G12670, OGLUM04G17120, OGLUM10G06100, OGLUM10G11140, OGLUM02G33470, OGLUM01G42870, OGLUM08G21750, OGLUM02G11300, OGLUM03G25530, OGLUM02G21340, OGLUM04G19330, OGLUM02G05620, OGLUM03G31090,
OGLUM07G18810, OGLUM11G08640, OGLUM03G34190, OGLUM01G37620, OGLUM04G16440, OGLUM05G14950, OGLUM08G08000, OGLUM02G16900, OGLUM02G01570, OGLUM06G16430, OGLUM03G07920, OGLUM02G27970, OGLUM01G39330, OGLUM10G00220, OGLUM06G19130, OGLUM11G06040, OGLUM08G10660, OGLUM03G06140, OGLUM12G14770, OGLUM03G07170, OGLUM12G21950, OGLUM12G01950, OGLUM01G14280, OGLUM01G20340, OGLUM01G26050,
OGLUM05G20940, OGLUM09G06130, OGLUM02G21360, EPlOGLuG00000000350, OGLUM03G27030, OGLUM01G14650, OGLUM02G33350, OGLUM11G03790, OGLUM11G04440, OGLUM03G31330, OGLUM01G13860, OGLUM03G07450, OGLUM06G01700, OGLUM12G13310, OGLUM01G23410, OGLUM02G03120, OGLUM01G26090, OGLUM08G08010, OGLUM03G06430, OGLUM01G11500, OGLUM08G14950, OGLUM01G25790, OGLUM06G13420, OGLUM04G16030, OGLUM01G02720,
OGLUM10G06070, OGLUM02G17680, OGLUM01G18170, OGLUM08G06480, OGLUM02G09050, OGLUM03G33590, OGLUM08G00380, OGLUM05G19050, OGLUM01G50240, OGLUM01G45450, OGLUM09G04740, OGLUM03G14050, OGLUM06G15880, OGLUM02G39670, OGLUM02G06720, OGLUM09G19670, OGLUM12G04010, OGLUM04G06520, OGLUM08G08170, OGLUM06G16730, OGLUM10G17040, OGLUM04G00930, OGLUM01G46520, OGLUM01G38450, OGLUM01G08170,
OGLUM06G04280, OGLUM04G14450, OGLUM07G10120, OGLUM01G00450, OGLUM08G11410, OGLUM04G25830, OGLUM10G19120, OGLUM03G29070, EPlOGLuG00000000005, OGLUM02G18190, OGLUM02G30680, OGLUM05G02070, OGLUM03G11830, OGLUM03G16080, EPlOGLuG00000001045, OGLUM01G43380, OGLUM03G09040, OGLUM01G43070, OGLUM03G29540, OGLUM03G13420, OGLUM03G07190, OGLUM06G05590, OGLUM01G21850, OGLUM05G29500, OGLUM06G07130,
OGLUM03G18330, OGLUM10G06140, OGLUM07G12880, OGLUM01G20140, OGLUM06G09890, OGLUM12G12280, OGLUM04G01500, OGLUM02G10280, OGLUM02G22070, OGLUM10G09210, OGLUM07G11040, OGLUM04G30910, OGLUM12G06910, OGLUM06G11090, OGLUM11G13880, OGLUM05G09380, OGLUM02G19980, OGLUM03G33700, OGLUM03G13560, OGLUM12G19260, OGLUM07G03540, OGLUM09G07590, OGLUM07G13280, OGLUM03G03870, OGLUM04G18760,
OGLUM03G31110, OGLUM06G00660, EPlOGLuG00000003267, OGLUM05G25450, OGLUM02G17050, OGLUM04G21520, OGLUM04G16200, OGLUM02G19720, OGLUM09G17950, OGLUM03G24560, OGLUM04G21970, OGLUM07G15730, OGLUM04G03700, OGLUM01G45530, OGLUM07G19390, OGLUM06G21460, EPlOGLuG00000000583, OGLUM12G21800, OGLUM05G11840, OGLUM03G05410, OGLUM11G12370, OGLUM11G00250, OGLUM10G15910, OGLUM12G10700, OGLUM08G12430,
OGLUM10G18190, OGLUM08G06240, OGLUM02G29950, OGLUM07G06200, OGLUM03G19420, OGLUM07G19760, OGLUM08G21350, OGLUM05G10290, OGLUM02G09000, OGLUM10G09600, OGLUM10G03610, OGLUM11G21090, OGLUM01G11110, OGLUM03G05210, OGLUM12G06920, OGLUM09G03900, EPlOGLuG00000003128, OGLUM06G11910, OGLUM04G12970, OGLUM01G11810, OGLUM02G30560, OGLUM01G41710, OGLUM11G13450, OGLUM10G03620, OGLUM01G27750,
OGLUM06G01820, OGLUM02G25570, OGLUM03G18130, OGLUM10G03630, OGLUM06G29550, OGLUM04G07770, EPlOGLuG00000003002, OGLUM05G08750, OGLUM10G01630, OGLUM10G10790, OGLUM01G29470, OGLUM05G17010, OGLUM01G24590, OGLUM07G03760, OGLUM08G10670, OGLUM04G24550, OGLUM02G04860, OGLUM01G41280, OGLUM02G25700, OGLUM06G09080, OGLUM03G08150, OGLUM08G00850, OGLUM05G07910, OGLUM09G19140, OGLUM10G11890,
OGLUM03G25930, OGLUM11G11890, OGLUM08G18840, OGLUM02G15810, OGLUM03G29370, OGLUM06G02490, OGLUM05G22540, OGLUM03G10190, OGLUM02G07180, OGLUM12G21040, OGLUM03G04150, OGLUM09G18490, OGLUM06G11790, OGLUM01G45580, EPlOGLuG00000001046, OGLUM03G39760, OGLUM01G28080, OGLUM11G02420, OGLUM11G13310, OGLUM01G18140, OGLUM09G14480, OGLUM04G30730, OGLUM06G12220, OGLUM06G13600, OGLUM09G16980,
OGLUM01G43210, OGLUM12G06290, OGLUM03G27150, OGLUM01G29050, OGLUM05G17200, EPlOGLuG00000001974, EPlOGLuG00000000295, OGLUM04G08920, OGLUM04G07710, OGLUM12G06750, OGLUM02G01980, OGLUM06G01180, OGLUM03G27510, OGLUM09G07930, OGLUM04G27220, OGLUM01G29150, OGLUM04G29040, OGLUM01G10520, OGLUM05G08380, OGLUM01G17780, OGLUM12G15220, OGLUM03G32600, OGLUM12G15680, OGLUM06G06070, OGLUM06G01830,
OGLUM10G18430, OGLUM02G27630, OGLUM12G05010, OGLUM02G22080, OGLUM06G25010, OGLUM03G01070, OGLUM06G11190, OGLUM07G07800, OGLUM01G08780, OGLUM11G17810, OGLUM05G18750, OGLUM12G08850, OGLUM01G09510, OGLUM02G21060, OGLUM10G04140, OGLUM05G16000, OGLUM12G13070, OGLUM05G13200, OGLUM09G10970, OGLUM03G40060, OGLUM01G18550, OGLUM10G04200, OGLUM03G33280, OGLUM01G13290, OGLUM01G42440,
OGLUM05G14800, OGLUM01G29960, OGLUM07G00770, OGLUM10G18590, OGLUM03G31980, OGLUM08G21420, OGLUM04G14360, OGLUM08G04710, OGLUM03G18570, OGLUM11G15630, OGLUM02G34680, OGLUM10G08260, OGLUM10G04700, OGLUM02G32690, OGLUM01G08920, OGLUM02G33960, OGLUM02G33420, OGLUM07G24300, OGLUM12G02020, OGLUM02G10470, OGLUM02G13400, OGLUM02G08360, OGLUM01G44370, OGLUM01G10880, OGLUM04G16870,
OGLUM07G09310, OGLUM06G04770, OGLUM06G22680, OGLUM01G44360, OGLUM06G16670, OGLUM09G10920, OGLUM11G00950, OGLUM07G21070, OGLUM10G05770, OGLUM03G16440, OGLUM03G41430, OGLUM01G12510, OGLUM01G29100, OGLUM03G37760, OGLUM10G01900, OGLUM10G15730, OGLUM11G02490, OGLUM02G33520, OGLUM06G11740, OGLUM02G32460, OGLUM05G12530, OGLUM01G23420, OGLUM10G19990, OGLUM02G37370, OGLUM04G06910,
OGLUM08G19760, OGLUM12G19080, OGLUM04G05780, EPlOGLuG00000000476, OGLUM10G10440, EPlOGLuG00000000316, OGLUM03G35440, EPlOGLuG00000000346, OGLUM09G13090, OGLUM05G10570, OGLUM04G18090, OGLUM10G12090, OGLUM04G26490, OGLUM09G20320, OGLUM01G13530, OGLUM09G05480, OGLUM04G22760, OGLUM05G21360, OGLUM11G16120, OGLUM03G24140, OGLUM04G21670, OGLUM07G05530, OGLUM01G29880, OGLUM04G05350, OGLUM11G01430,
OGLUM12G03850, OGLUM07G24090, OGLUM01G45510, OGLUM03G23030, OGLUM05G00050, OGLUM08G23660, OGLUM02G11510, OGLUM01G25160, OGLUM02G23480, OGLUM12G15020, OGLUM01G13070, OGLUM11G00330, OGLUM12G12100, OGLUM08G21390, OGLUM12G06210, OGLUM07G21840, OGLUM04G27490, OGLUM05G24010, OGLUM03G09590, OGLUM01G06590, OGLUM05G29540, OGLUM06G12280, OGLUM02G05750, OGLUM02G03260, OGLUM01G36440,
OGLUM03G16130, OGLUM04G22770, OGLUM05G17250, OGLUM05G00730, OGLUM04G14750, OGLUM09G20300, OGLUM06G03580, OGLUM02G11890, OGLUM04G09650, OGLUM03G21660, EPlOGLuG00000002694, OGLUM05G09250, OGLUM01G29070, OGLUM08G03090, OGLUM03G01960, OGLUM05G29750, OGLUM07G18260, OGLUM05G05130, EPlOGLuG00000000562, OGLUM11G14160, OGLUM03G38180, OGLUM10G11500, OGLUM03G14430, OGLUM07G05330, OGLUM02G06250,
OGLUM04G05090, OGLUM03G32350, OGLUM07G13760, OGLUM08G12570, OGLUM07G24330, OGLUM01G44440, OGLUM07G24080, OGLUM05G12650, OGLUM05G05580, OGLUM05G06140, OGLUM01G30340, OGLUM03G07940, OGLUM01G21020, OGLUM04G28220, OGLUM09G01260, OGLUM12G21120, OGLUM01G00250, EPlOGLuG00000001009, OGLUM06G12880, OGLUM12G10010, OGLUM01G00680, EPlOGLuG00000003208, OGLUM12G08340, OGLUM03G23770, OGLUM02G04940,
OGLUM10G12980, OGLUM08G02060, OGLUM02G25130, OGLUM09G20100, OGLUM08G10650, OGLUM01G11240, OGLUM05G01440, OGLUM03G07950, OGLUM01G27700, OGLUM03G02070, OGLUM06G20140, OGLUM01G44140, OGLUM05G17020, OGLUM02G32810, OGLUM08G07670, OGLUM03G24090, OGLUM09G13410, OGLUM06G14320, OGLUM11G11060, OGLUM11G15820, OGLUM07G11090, OGLUM02G36820, OGLUM09G09970, OGLUM02G33790, OGLUM05G11750,
OGLUM10G18810, OGLUM08G25510, OGLUM03G15350, OGLUM06G06650, OGLUM11G16090, OGLUM02G18440, OGLUM07G21410, OGLUM01G34280, OGLUM08G21730, OGLUM05G17980, EPlOGLuG00000002306, OGLUM12G04470, OGLUM03G16180, OGLUM05G01110, OGLUM10G03120, OGLUM03G36580, OGLUM01G10330, OGLUM03G37850, OGLUM03G02090, OGLUM06G20050, OGLUM04G00740, OGLUM09G01860, OGLUM05G23350, OGLUM09G06780, OGLUM07G10310,
OGLUM08G23970, OGLUM07G05680, OGLUM12G11440, OGLUM01G07210, OGLUM04G12660, OGLUM03G39120, OGLUM10G10140, OGLUM04G22800, OGLUM04G26330, OGLUM02G12470, OGLUM06G28700, OGLUM03G32480, OGLUM09G04300, OGLUM01G12950, OGLUM05G04230, OGLUM03G17870, OGLUM08G14530, OGLUM11G19160, OGLUM03G27420, OGLUM06G25740, OGLUM01G17220, OGLUM05G20050, OGLUM03G30980, OGLUM02G32420, OGLUM09G03890,
OGLUM11G22670, OGLUM03G16600, OGLUM05G09830, EPlOGLuG00000003522, OGLUM02G01130, OGLUM08G01720, OGLUM03G41080, OGLUM04G28890, OGLUM03G27610, OGLUM01G13460, OGLUM10G07790, OGLUM08G06210, OGLUM03G05070, OGLUM03G11690, OGLUM09G17560, OGLUM03G29560, OGLUM03G09260, OGLUM06G28620, OGLUM01G48070, OGLUM10G16610, OGLUM06G28610, OGLUM08G09290, OGLUM05G22730, OGLUM04G16640, OGLUM02G19120,
OGLUM01G30190, OGLUM03G11700, OGLUM09G06730, OGLUM02G17910, EPlOGLuG00000002914, OGLUM05G26850, OGLUM07G04420, OGLUM08G10680, OGLUM03G14420, OGLUM05G13250, OGLUM10G10160, OGLUM03G38630, OGLUM01G34010, OGLUM01G35850, OGLUM07G11310, OGLUM06G19640, OGLUM03G08100, OGLUM07G08670, OGLUM05G22220, OGLUM12G13130, OGLUM03G36350, OGLUM01G32750, OGLUM09G13060, EPlOGLuG00000000230, OGLUM06G26810,
OGLUM01G34300, OGLUM04G01480, OGLUM01G07070, OGLUM02G06860, OGLUM09G09590, OGLUM11G18990, OGLUM02G30570, OGLUM05G09440, OGLUM11G22490, OGLUM10G15950, OGLUM06G19770, OGLUM09G00720, OGLUM07G11870, OGLUM02G11100, OGLUM12G05610, OGLUM03G30590, OGLUM11G12320, OGLUM08G24850, OGLUM08G24700, OGLUM06G24950, OGLUM03G30760, OGLUM03G03920, OGLUM01G11320, OGLUM06G21500, OGLUM02G27020,
OGLUM06G16340, OGLUM08G11700, OGLUM05G24540, OGLUM11G13370, OGLUM11G00410, OGLUM03G39590, OGLUM06G00510, OGLUM03G33330, OGLUM02G19180, OGLUM08G05660, OGLUM02G15950, OGLUM08G19440, EPlOGLuG00000001258, OGLUM04G06210, OGLUM04G24560, OGLUM11G03050, OGLUM02G15850, OGLUM08G21210, OGLUM12G20380, OGLUM10G10520, OGLUM04G24910, OGLUM11G11330, EPlOGLuG00000003558, OGLUM12G16930, OGLUM05G23750,
OGLUM06G00910, OGLUM03G28770, OGLUM06G03490, OGLUM06G02710, OGLUM08G25560, OGLUM09G12870, OGLUM08G02310, OGLUM06G26630, OGLUM11G23020, EPlOGLuG00000001010, OGLUM05G25790, OGLUM07G24630, OGLUM08G21030, OGLUM04G29250, OGLUM06G00430, OGLUM08G21770, OGLUM02G21750, OGLUM09G06800, OGLUM05G03930, OGLUM01G22050, OGLUM01G23900, OGLUM08G05570, OGLUM12G11050, OGLUM11G21740, OGLUM01G25720,
OGLUM04G11560, OGLUM04G20900, OGLUM07G16610, OGLUM01G21010, OGLUM03G09660, OGLUM08G17330, OGLUM03G28120, OGLUM04G03490, OGLUM12G18010, OGLUM01G45670, OGLUM08G06990, OGLUM08G21720, OGLUM12G04930, OGLUM09G03150, OGLUM09G07370, OGLUM06G11180, OGLUM07G09990, OGLUM01G20490, OGLUM12G02850, OGLUM04G01670, OGLUM02G25890, OGLUM08G18970, OGLUM04G27730, OGLUM10G11010, OGLUM02G01170,
OGLUM01G44520, OGLUM07G00830, OGLUM01G48430, OGLUM05G21700, OGLUM08G04120, OGLUM07G08790, OGLUM06G22530, OGLUM05G27410, OGLUM03G40330, OGLUM06G02200, OGLUM02G25220, OGLUM08G12050, OGLUM12G15200, OGLUM08G12750, EPlOGLuG00000002241, OGLUM05G01120, OGLUM10G07650, OGLUM08G09180, OGLUM01G07860, OGLUM02G08150, OGLUM01G10370, OGLUM04G02220, OGLUM08G18060, OGLUM01G02790, OGLUM06G16210,
OGLUM02G09300, OGLUM01G17910, OGLUM02G16890, OGLUM05G10390, OGLUM05G19190, OGLUM08G21820, OGLUM11G08670, OGLUM04G20080, OGLUM05G10060, OGLUM08G21170, OGLUM04G05380, OGLUM03G36260, OGLUM07G26820, OGLUM03G34390, OGLUM03G21220, OGLUM03G09350, OGLUM01G41270, OGLUM02G39010, OGLUM06G22970, OGLUM07G21460, OGLUM09G17930, OGLUM03G19150, OGLUM06G21180, OGLUM01G18520, OGLUM06G05380,
OGLUM05G03010, OGLUM02G28820, OGLUM04G23260, OGLUM06G14660, OGLUM07G15250, OGLUM04G29160, OGLUM01G48800, OGLUM08G18980, OGLUM06G29060, OGLUM11G20100, OGLUM12G07560, OGLUM01G17200, OGLUM02G34110, OGLUM06G27970, OGLUM05G15250, OGLUM05G14880, OGLUM12G16370, OGLUM11G21250, OGLUM01G15240, OGLUM04G00900, OGLUM01G20110, OGLUM02G01240, OGLUM01G41580, OGLUM01G24190, OGLUM09G13350,
OGLUM02G39460, OGLUM01G07820, OGLUM03G18430, OGLUM11G21990, OGLUM05G23130, OGLUM09G11910, OGLUM10G13310, OGLUM05G27120, OGLUM05G15350, OGLUM08G24290, OGLUM08G17610, OGLUM07G06920, OGLUM01G40900, OGLUM01G21340, OGLUM12G16480, OGLUM02G07850, OGLUM04G00730, OGLUM03G24600, OGLUM11G17710, OGLUM04G08520, OGLUM01G28070, EPlOGLuG00000000320, OGLUM04G21430, OGLUM08G18800, OGLUM06G26800,
OGLUM09G00850, EPlOGLuG00000003427, OGLUM01G18020, OGLUM01G06750, OGLUM02G23580, OGLUM03G21010, OGLUM11G10810, OGLUM02G07550, OGLUM09G18690, OGLUM05G10590, OGLUM06G25050, OGLUM08G06940, OGLUM12G05070, OGLUM08G22100, OGLUM03G27000, OGLUM12G06600, OGLUM08G01640, OGLUM02G24280, OGLUM07G21120, OGLUM06G16620, OGLUM04G26970, OGLUM05G22970, OGLUM12G08230, OGLUM05G13390, OGLUM02G25920,
OGLUM12G19100, OGLUM05G12400, OGLUM09G01040, OGLUM10G00910, OGLUM05G29190, OGLUM02G18220, OGLUM02G37060, OGLUM11G04470, OGLUM10G10870, OGLUM02G01970, OGLUM10G07700, OGLUM01G20720, OGLUM11G13950, OGLUM01G46560, OGLUM10G11670, OGLUM11G06060, OGLUM04G16360, OGLUM02G17140, OGLUM09G06590, OGLUM01G46080, OGLUM03G39680, OGLUM01G05840, OGLUM07G05070, OGLUM02G21000, OGLUM03G02260,
OGLUM01G06810, OGLUM03G41240, OGLUM01G14430, OGLUM04G02950, OGLUM08G18870, OGLUM08G07020, OGLUM02G31570, OGLUM03G20220, OGLUM10G01840, OGLUM07G06130, OGLUM01G00650, OGLUM12G02720, EPlOGLuG00000000312, OGLUM02G38440, OGLUM05G06720, OGLUM02G37140, OGLUM01G04190, OGLUM06G06430, OGLUM08G18030, OGLUM01G42400, OGLUM08G11610, OGLUM06G02690, OGLUM12G21930, OGLUM08G08370, OGLUM06G28190,
OGLUM01G47580, OGLUM07G09270, OGLUM05G21830, OGLUM03G24470, OGLUM11G00500, OGLUM06G22960, OGLUM07G26410, OGLUM10G07810, OGLUM07G19320, OGLUM03G41230, EPlOGLuG00000000906, OGLUM10G10410, OGLUM03G22210, OGLUM06G14480, OGLUM04G00950, OGLUM08G24710, OGLUM08G19860, OGLUM02G26410, OGLUM08G23190, OGLUM07G08090, OGLUM03G33960

Regulon: OGLUM02G33380 targets
